# Arginine biosynthesis - Methylophilus medardicus
KEGG pathway mmec00220
Organism: Methylophilus medardicus (Prokaryotes > Bacteria > Betaproteobacteria > Methylophilus)
Genes are placed on KEGG's reference pathway by orthology. The organism may not use every step.
Only part of this genome's gene assignments is listed here.
Class: Metabolism > Amino acid metabolism

Ornithine-ammonia cycle (module M00978, partly present)
(1) Ammonia => L-Glutamine. Reaction R00253.
(2) L-Glutamine => Carbamoyl phosphate. 2 ATP + L-Glutamine + HCO3- + H2O <=> 2 ADP + Orthophosphate + L-Glutamate + Carbamoyl phosphate (R00575, EC 6.3.5.5). Catalysed by carbamoyl-phosphate synthase large subunit: carB (FIU01_08160); carbamoyl-phosphate synthase small subunit: carA (FIU01_08165).
(3) Carbamoyl phosphate => L-Citrulline. Carbamoyl phosphate + L-Ornithine <=> Orthophosphate + L-Citrulline (R01398, EC 2.1.3.3). Catalysed by ornithine carbamoyltransferase: argF (FIU01_06775).
(4) L-Citrulline => N-(L-Arginino)succinate. Reaction R01954.
(5) N-(L-Arginino)succinate => L-Arginine. N-(L-Arginino)succinate <=> Fumarate + L-Arginine (R01086, EC 4.3.2.1). Catalysed by argininosuccinate lyase: argH (FIU01_00175).
(6) L-Arginine => CO2 + Ammonia. Reaction R13308.

Further reactions
- N-Acetyl-L-glutamate => N-Acetyl-L-glutamate 5-phosphate. ATP + N-Acetyl-L-glutamate <=> ADP + N-Acetyl-L-glutamate 5-phosphate (R02649, EC 2.7.2.8). Catalysed by acetylglutamate kinase: argB (FIU01_10590).
- N-Acetyl-L-glutamate 5-semialdehyde => N-Acetylornithine. N-Acetylornithine + 2-Oxoglutarate <=> N-Acetyl-L-glutamate 5-semialdehyde + L-Glutamate (R02283, EC 2.6.1.11). Catalysed by acetylornithine/N-succinyldiaminopimelate aminotransferase: FIU01_06780.
- L-Glutamine => Ammonia. L-Glutamine + H2O <=> L-Glutamate + Ammonia (R00256, EC 6.3.5.5). Catalysed by carbamoyl-phosphate synthase large subunit: carB; carbamoyl-phosphate synthase small subunit: carA.
- Urea => Ammonia + HCO3-. Urea + 2 H2O <=> HCO3- + 2 Ammonia (R13420, EC 3.5.1.5). Catalysed by urease subunit alpha: ureC (FIU01_03300).
- 2-Oxoglutarate => L-Glutamate. L-Alanine + 2-Oxoglutarate <=> Pyruvate + L-Glutamate (R00258, EC 2.6.1.2). Catalysed by alanine-synthesizing transaminase: FIU01_05265.

Modules complete in this genome
- Ornithine biosynthesis, glutamate => ornithine (M00028)
